Organism: Protaetiibacter larvae. Proteins placed by automatic annotation (unreviewed entries).

Sub-pathway: CO(2) and NH(3) from urea (urease route)
Step 1 of 1: urease (EC 3.5.1.5). Genes: ureA (FLP23_02055, A0A5C1Y669), ureC (FLP23_02065, A0A5C1Y9Z2)
  urea + 2 H2O + H(+) = hydrogencarbonate + 2 NH4(+) [RHEA:20557]

Pathway: urea degradation (nitrogen metabolism) in Protaetiibacter larvae.
